Organism: Salinisphaera hydrothermalis C41B8. Proteins placed by automatic annotation (unreviewed entries).

Sub-pathway: 7,8-diaminononanoate from 8-amino-7-oxononanoate (SAM route)
Step 1 of 1: adenosylmethionine--8-amino-7-oxononanoate transaminase (EC 2.6.1.62). Genes: bioA (C41B8_12290, A0A084IJT8)
  (8S)-8-amino-7-oxononanoate + S-adenosyl-L-methionine = S-adenosyl-4-methylsulfanyl-2-oxobutanoate + (7R,8S)-7,8-diammoniononanoate [RHEA:16861]

Sub-pathway: biotin from 7,8-diaminononanoate
Step 1 of 2: dethiobiotin synthase (EC 6.3.3.3). Genes: bioD (C41B8_00665, A0A084IR82)
  (7R,8S)-7,8-diammoniononanoate + CO2 + ATP = (4R,5S)-dethiobiotin + ADP + phosphate + 3 H(+) [RHEA:15805]
Step 2 of 2: biotin synthase (EC 2.8.1.6). Genes: bioB (C41B8_00675, A0A084IR84)
  (4R,5S)-dethiobiotin + (sulfur carrier)-SH + 2 reduced [2Fe-2S]-[ferredoxin] + 2 S-adenosyl-L-methionine = (sulfur carrier)-H + biotin + 2 5'-deoxyadenosine + 2 L-methionine + 2 oxidized [2Fe-2S]-[ferredoxin] [RHEA:22060]

Not placed at a step:
Member: 8-amino-7-oxononanoate synthase (EC 2.3.1.47). Genes: bioF (C41B8_00670, A0A084IR83)
  6-carboxyhexanoyl-[ACP] + L-alanine + H(+) = (8S)-8-amino-7-oxononanoate + holo-[ACP] + CO2 [RHEA:42288]

Pathway: biotin biosynthesis (cofactor biosynthesis) in Salinisphaera hydrothermalis C41B8.
